16bestgem Chordaria linearis: pentose phosphate pathway (non-oxidative branch)
Organism: Chordaria linearis
5 reactions and 13 genes.

reaction | equation | compartment | EC | gene rule | PMID
Sedoheptulose-7-phosphate:D-glyceraldehyde-3-phosphate | D-sedoheptulose 7-phosphate + D-glyceraldehyde 3-phosphate <=> D-ribose 5-phosphate + D-xylulose 5-phosphate | cytosol | - | (C_linearis_contig78_15369_1) or (C_linearis_contig27_6711_1) or (C_linearis_contig78_15361_1) or (C_linearis_contig115_1645_1) or (C_linearis_contig110_1464_1) | -
D-Ribose-5-phosphate ketol-isomerase | D-ribose 5-phosphate <=> D-ribulose 5-phosphate | cytosol | - | (C_linearis_contig21_5386_1) or (C_linearis_contig3_7508_1) or (C_linearis_contig37_9355_1) | -
D-Ribulose-5-phosphate 3-epimerase | D-ribulose 5-phosphate <=> D-xylulose 5-phosphate | cytosol | - | (C_linearis_contig1_3_1 and C_linearis_contig3_7683_1) or (C_linearis_contig28_7254_1) or (C_linearis_contig1_3_1) or (C_linearis_contig3_7683_1) | -
D-Fructose 6-phosphate:D-glyceraldehyde-3-phosphate glycolaldehyde transferase | D-erythrose 4-phosphate + D-xylulose 5-phosphate <=> β-D-fructofuranose 6-phosphate + D-glyceraldehyde 3-phosphate | cytosol | - | (C_linearis_contig78_15369_1) or (C_linearis_contig27_6711_1) or (C_linearis_contig78_15361_1) or (C_linearis_contig115_1645_1) or (C_linearis_contig110_1464_1) | -
Sedoheptulose-7-phosphate:D-glyceraldehyde-3-phosphate | D-sedoheptulose 7-phosphate + D-glyceraldehyde 3-phosphate <=> β-D-fructofuranose 6-phosphate + D-erythrose 4-phosphate | cytosol | - | (C_linearis_contig27_6834_1) or (C_linearis_contig37_9256_1) or (C_linearis_contig37_9256_1 and C_linearis_contig27_6834_1) | -